A KEGG organism pathway
Organism: Anthonomus grandis grandis (boll weevil) (Eukaryotes > Animals > Insects > Coleoptera)
Projected from a reference pathway through KEGG orthologs, so not all of it need apply to this organism.
Only part of this genome's gene assignments is listed here.

## Interactions and regulation (reference wiring, genes placed by orthology)
- Key: -> activation, -| inhibition, => induced expression, =| repressed expression, --- binding, -+- dissociation, ..> indirect effect, -/- lost interaction, ... state change.
- babo -> Smox
- ADP -> 126748153 [STK11]
- 126748153 [STK11] -> AMPKalpha/alc; 126741561 [FOXO3] (phosphorylation)
- AMPKalpha/alc -> 126741561 [FOXO3] (phosphorylation)
- AMP -> 126748153 [STK11]
- bsk -> 126741561 [FOXO3] (phosphorylation)
- nmo -| 126741561 [FOXO3] (phosphorylation)
- 126733737 [INS] -> 126749108 [INSR]
- 126739626 [HOMER] -> Pi3K92E/Pi3K21B (indirect effect)
- Pi3K92E/Pi3K21B -> Phosphatidylinositol-3,4,5-trisphosphate
- Phosphatidylinositol-3,4,5-trisphosphate -> Pdk1
- Pdk1 -> 126738155 [AKT] (phosphorylation)
- 126738155 [AKT] -| 126741561 [FOXO3] (phosphorylation)
- 126746686 [PTEN] -| Phosphatidylinositol-3,4,5-trisphosphate (dephosphorylation)
- 126738007 [CSNK1E] -> 126741561 [FOXO3] (phosphorylation)
- 126748759 [P38] -> 126741561 [FOXO3] (phosphorylation)
- 126744440 [CDK2] -| 126741561 [FOXO3] (phosphorylation)
- Art1 -> 126741561 [FOXO3] (methylation)
- Usp7 -| 126741561 [FOXO3]
- 126741561 [FOXO3] => 126743966 [CCNB2]/126743590 [CCNB3]; 126749248 [CCNG2]; 126738688 [CDKN1B]; polo/126745128 [PLK4]; Gadd45; BNIP3; 126745169 [GABARAP]/126745223 [GABARAP]; Cat group (Cat, 126744351 [katE], 126744352 [katE], 126748130 [katE], 126748131 [katE]); Sod2; tefu; 126736670 [pckA]; 126747363 [FBXO25_32]
- Egfr -> drk
- drk -> Sos
- Sos -> Ras85D
- Ras85D -> 126742783 [BRAF]
- 126742783 [BRAF] -> Dsor1 (phosphorylation)
- Dsor1 -> rl (phosphorylation)
- rl -| 126741561 [FOXO3] (phosphorylation)

## Genes
- Pi3K92E (126742494): phosphatidylinositol 4,5-bisphosphate 3-kinase catalytic subunit delta isoform [K00922; EC 2.7.1.153]
- 126746686: phosphatidylinositol 3,4,5-trisphosphate 3-phosphatase and dual-specificity protein phosphatase PTEN-like isoform X1 [K01110; EC 3.1.3.16, 3.1.3.48, 3.1.3.67]
- 126736670: phosphoenolpyruvate carboxykinase [GTP]-like isoform X1 [K01596; EC 4.1.1.32]
- 126744440: cyclin-dependent kinase 2-like [K02206; EC 2.7.11.22]
- Pi3K21B (126748963): phosphoinositide-3-kinase regulatory subunit alpha/beta/delta [K02649]
- Sos (126746305): son of sevenless [K03099]
- 126744351: catalase-like [K03781; EC 1.11.1.6]
- 126744352: catalase-like [K03781; EC 1.11.1.6]
- Cat (126747294): catalase-like [K03781; EC 1.11.1.6]
- 126748130: catalase-like [K03781; EC 1.11.1.6]
- 126748131: catalase-like [K03781; EC 1.11.1.6]
- Skp2 (126748809): S-phase kinase-associated protein 2 isoform X1 [K03875]
- Egfr (126744981): epidermal growth factor receptor isoform X1 [K04361; EC 2.7.10.1]
- drk (126737119): growth factor receptor-bound protein 2 [K04364]
- 126742783: raf homolog serine/threonine-protein kinase Raf [K04365; EC 2.7.11.1]
- Dsor1 (126748510): dual specificity mitogen-activated protein kinase kinase dSOR1 [K04368; EC 2.7.12.2]
- rl (126741857): mitogen-activated protein kinase ERK-A [K04371; EC 2.7.11.24]
- Gadd45 (126736821): uncharacterized protein LOC126736821 [K04402]
- bsk (126746689): stress-activated protein kinase JNK isoform X1 [K04440; EC 2.7.11.24]
- 126748759: mitogen-activated protein kinase p38b-like [K04441; EC 2.7.11.24]
- 126738155: RAC serine/threonine-protein kinase isoform X1 [K04456; EC 2.7.11.1]
- nmo (126742232): LOW QUALITY PROTEIN: serine/threonine-protein kinase NLK [K04468; EC 2.7.11.24]
- 126744708: CREB-binding protein-like isoform X1 [K04498; EC 2.3.1.48]
- 126733737: insulin [K04526]
- 126749108: insulin-like receptor isoform X1 [K04527; EC 2.7.10.1]
- Sod2 (126744993): superoxide dismutase [Mn], mitochondrial [K04564; EC 1.15.1.1]
- babo (126739674): TGF-beta receptor type-1 isoform X1 [K04674; EC 2.7.11.30]
- tefu (126744537): serine-protein kinase ATM isoform X1 [K04728; EC 2.7.11.1]
- 126749572: insulin-like peptide receptor isoform X1 [K05087; EC 2.7.10.1]
- Pdk1 (126739654): 3-phosphoinositide-dependent protein kinase 1 [K06276; EC 2.7.11.1]
- 126738688: cyclin-dependent kinase inhibitor 1B [K06624]
- polo (126744959): serine/threonine-protein kinase polo [K06631; EC 2.7.11.21]
- AMPKalpha (126750056): 5'-AMP-activated protein kinase catalytic subunit alpha-2 [K07198; EC 2.7.11.31]
- alc (126738369): 5'-AMP-activated protein kinase, regulatory beta subunit [K07199]
- 126748153: serine/threonine-protein kinase STK11 isoform X1 [K07298; EC 2.7.11.1]
- Ras85D (126749705): GTPase KRas [K07827]
- 126745169: gamma-aminobutyric acid receptor-associated protein-like [K08341]
- 126745223: gamma-aminobutyric acid receptor-associated protein [K08341]
- 126745128: serine/threonine-protein kinase PLK4 [K08863; EC 2.7.11.21]
- 126738007: casein kinase I-like isoform X1 [K08960; EC 2.7.11.1]
- 126744706: forkhead box protein G [K09385]
- 126741561: forkhead box protein O3 [K09408]
- 126749248: cyclin G2 [K10146]
- 126747363: F-box only protein 32 isoform X1 [K10305]
- Sirt1 (126743100): NAD-dependent protein deacetylase sirtuin-1 isoform X1 [K11411; EC 2.3.1.286]
- Art1 (126739196): protein arginine N-methyltransferase 1 [K11434; EC 2.1.1.319]
- Usp7 (126737849): ubiquitin carboxyl-terminal hydrolase 7 isoform X1 [K11838; EC 3.4.19.12]
- 126739626: homer [K15010]
- BNIP3 (126748992): BCL2/adenovirus E1B 19 kDa protein-interacting protein 3 [K15464]
- 126743966: G2\/mitotic-specific cyclin-B2-like [K21770]
- 126743590: G2\/mitotic-specific cyclin-B3-like isoform X1 [K21771]
- Smox (126742858): mothers against decapentaplegic homolog 3 [K23605]

This pathway is FoxO signaling pathway - Anthonomus grandis grandis (boll weevil).
KEGG pathway agrg04068
Class: Environmental Information Processing > Signal transduction

The forkhead box O (FOXO) family of transcription factors regulates the expression of genes in cellular physiological events including apoptosis, cell-cycle control, glucose metabolism, oxidative stress resistance, and longevity. A central regulatory mechanism of FOXO proteins is phosphorylation by the serine-threonine kinase Akt/protein kinase B (Akt/PKB), downstream of phosphatidylinositol 3-kinase (PI3K), in response to insulin or several growth factors. Phosphorylation at three conserved residues results in the export of FOXO proteins from the nucleus to the cytoplasm, thereby decreasing expression of FOXO target genes. In contrast, the stress-activated c-Jun N-terminal kinase (JNK) and the energy sensing AMP-activated protein kinase (AMPK), upon oxidative and nutrient stress stimuli phosphorylate and activate FoxOs. Aside from PKB, JNK and AMPK, FOXOs are regulated by multiple players through several post-translational modifications, including phosphorylation, but also acetylation, methylation and ubiquitylation.
